MapMan bin: Solute transport > carrier-mediated transport > DMT superfamily > NST-TPT group > nucleotide sugar transporter (UTR6)
Species: Durio zibethinus
Database: MapMan bin assignment (PLAZA 5.0)
Identifier: 24.2.1.1.6
Parent bin: Solute transport > carrier-mediated transport > DMT superfamily > NST-TPT group

Genes assigned to this bin (3):
- Duzib093G0299
- Duzib106G0563
- Duzib128G1666
